MapMan bin: External stimuli response > virus > tobamovirus multiplication > small GTPase (ARL8)
Species: Sorghum bicolor
Database: MapMan bin assignment (PLAZA 5.0)
Identifier: 26.11.2.4
Parent bin: External stimuli response > virus > tobamovirus multiplication

Genes assigned to this bin (2):
- LOC8054239 (ADP-ribosylation factor-like protein 8a)
- LOC8077686 (ADP-ribosylation factor-like protein 8c)
